DNA replication in Thermoflavifilum aggregans

Class: Genetic information processing. Proteins placed by automatic annotation (unreviewed entries).

Member: ribonucleoside-diphosphate reductase (EC 1.17.4.1). Genes: BXY57_1607 (A0A2M9CVU1)
  a 2'-deoxyribonucleoside 5'-diphosphate + [thioredoxin]-disulfide + H2O = a ribonucleoside 5'-diphosphate + [thioredoxin]-dithiol [RHEA:23252]
